Organism: Priestia megaterium NBRC 15308 = ATCC 14581. Proteins placed by automatic annotation (unreviewed entries).

Sub-pathway: L-histidine from 5-phospho-alpha-D-ribose 1-diphosphate
Step 1 of 9: ATP phosphoribosyltransferase (EC 2.4.2.17). Genes: hisG (BG04_2063, A0A0B6A631)
  1-(5-phospho-beta-D-ribosyl)-ATP + diphosphate = 5-phospho-alpha-D-ribose 1-diphosphate + ATP [RHEA:18473]
Step 3 of 9: phosphoribosyl-AMP cyclohydrolase (EC 3.5.4.19); phosphoribosyl-ATP diphosphatase (EC 3.6.1.31). Genes: hisE (BG04_2057, A0A0B6ATR5)
  1-(5-phospho-beta-D-ribosyl)-5'-AMP + H2O = 1-(5-phospho-beta-D-ribosyl)-5-[(5-phospho-beta-D-ribosylamino)methylideneamino]imidazole-4-carboxamide [RHEA:20049]
  1-(5-phospho-beta-D-ribosyl)-ATP + H2O = 1-(5-phospho-beta-D-ribosyl)-5'-AMP + diphosphate + H(+) [RHEA:22828]
Step 4 of 9: 1-(5-phosphoribosyl)-5-[(5-phosphoribosylamino)methylideneamino]imidazole-4-carboxamide isomerase (EC 5.3.1.16). Genes: hisA (BG04_2059, A0A0B6ALI9)
  1-(5-phospho-beta-D-ribosyl)-5-[(5-phospho-beta-D-ribosylamino)methylideneamino]imidazole-4-carboxamide = 5-[(5-phospho-1-deoxy-D-ribulos-1-ylimino)methylamino]-1-(5-phospho-beta-D-ribosyl)imidazole-4-carboxamide [RHEA:15469]
Step 5 of 9: imidazole glycerol-phosphate synthase (EC 4.3.2.10). Genes: hisF (BG04_2058, A0A0B6AWM6)
  5-[(5-phospho-1-deoxy-D-ribulos-1-ylimino)methylamino]-1-(5-phospho-beta-D-ribosyl)imidazole-4-carboxamide + L-glutamine = D-erythro-1-(imidazol-4-yl)glycerol 3-phosphate + 5-amino-1-(5-phospho-beta-D-ribosyl)imidazole-4-carboxamide + L-glutamate + H(+) [RHEA:24793]
Step 5 of 9: imidazole glycerol-phosphate synthase (EC 4.3.2.10); glutaminase (EC 3.5.1.2). Genes: hisH (BG04_2060, A0A0B6AUS4)
  5-[(5-phospho-1-deoxy-D-ribulos-1-ylimino)methylamino]-1-(5-phospho-beta-D-ribosyl)imidazole-4-carboxamide + L-glutamine = D-erythro-1-(imidazol-4-yl)glycerol 3-phosphate + 5-amino-1-(5-phospho-beta-D-ribosyl)imidazole-4-carboxamide + L-glutamate + H(+) [RHEA:24793]
  L-glutamine + H2O = L-glutamate + NH4(+) [RHEA:15889]
Step 6 of 9: imidazoleglycerol-phosphate dehydratase (EC 4.2.1.19). Genes: hisB (BG04_2061, A0A0B6AHA0)
  D-erythro-1-(imidazol-4-yl)glycerol 3-phosphate = 3-(imidazol-4-yl)-2-oxopropyl phosphate + H2O [RHEA:11040]
Step 7 of 9: histidinol-phosphate transaminase (EC 2.6.1.9). Genes: hisC (BG04_1236, A0A0B6A6A0), hisC (BG04_4134, A0A0B6AV98)
  L-histidinol phosphate + 2-oxoglutarate = 3-(imidazol-4-yl)-2-oxopropyl phosphate + L-glutamate [RHEA:23744]
Step 8 of 9: histidinol-phosphatase (EC 3.1.3.15). Genes: BG04_281 (A0A0B6A5I9), hisK (BG04_1798, A0A0B6AHH1), BG04_3392 (A0A0B6AS20)
  L-histidinol phosphate + H2O = L-histidinol + phosphate [RHEA:14465]
Step 9 of 9: histidinol dehydrogenase (EC 1.1.1.23). Genes: hisD (BG04_2062, A0A0B6AEY8)
  L-histidinol + 2 NAD(+) + H2O = L-histidine + 2 NADH + 3 H(+) [RHEA:20641]

Not placed at a step:
Other members. Genes: hisZ (BG04_2064, A0A0B6AV11)

Pathway: L-histidine biosynthesis (amino-acid biosynthesis) in Priestia megaterium NBRC 15308 = ATCC 14581.
